One subsystem of EMBL GEMs Mycobacterium wolinskyi ATCC 700010, a genome-scale metabolic model of Mycobacterium wolinskyi ATCC 700010: 21 reactions and 24 genes.
The model file names no subsystems; reactions are grouped by the subsystem or pathway that their identifiers have in BiGG, VMH, KEGG or MetaCyc, so a group may be only a fragment of its pathway.

1. Adenylosuccinate synthase, EC 6.3.4.4
   L-Aspartate + GTP + IMP → N6-(1,2-Dicarboxyethyl)-AMP + GDP + 2 H+ + Phosphate  (cytosol)
   Genes: WP_085145747.1

2. Adenylsuccinate lyase, EC 4.3.2.2
   N6-(1,2-Dicarboxyethyl)-AMP ⇌ AMP + Fumarate  (cytosol)
   Genes: WP_085142807.1

3. Adenylosuccinate lyase, EC 4.3.2.2
   (S)-2-[5-Amino-1-(5-phospho-D-ribosyl)imidazole-4-carboxamido]succinate ⇌ 5-Amino-1-(5-Phospho-D-ribosyl)imidazole-4-carboxamide + Fumarate  (cytosol)
   Genes: WP_085142807.1

4. Phosphoribosylaminoimidazolecarboxamide formyltransferase, EC 2.1.2.3
   10-Formyltetrahydrofolate + 5-Amino-1-(5-Phospho-D-ribosyl)imidazole-4-carboxamide ⇌ 5-Formamido-1-(5-phospho-D-ribosyl)imidazole-4-carboxamide + 5,6,7,8-Tetrahydrofolate  (cytosol)
   Genes: WP_085144181.1

5. IMP cyclohydrolase, EC 3.5.4.10
   H2O + IMP ⇌ 5-Formamido-1-(5-phospho-D-ribosyl)imidazole-4-carboxamide  (cytosol)
   Genes: WP_085144181.1

6. Phosphoribosylglycinamide formyltransferase, EC 2.1.2.2
   10-Formyltetrahydrofolate + N1-(5-Phospho-D-ribosyl)glycinamide ⇌ N2-Formyl-N1-(5-phospho-D-ribosyl)glycinamide + H+ + 5,6,7,8-Tetrahydrofolate  (cytosol)
   Genes: WP_085144182.1 or WP_085145742.1

7. Phosphoribosylformylglycinamidine synthase, EC 6.3.5.3
   ATP + N2-Formyl-N1-(5-phospho-D-ribosyl)glycinamide + L-Glutamine + H2O → ADP + 2-(Formamido)-N1-(5-phospho-D-ribosyl)acetamidine + L-Glutamate + H+ + Phosphate  (cytosol)
   Genes: WP_085142400.1 and WP_085142410.1

8. Phosphoribosylaminoimidazole synthase, EC 6.3.3.1
   ATP + 2-(Formamido)-N1-(5-phospho-D-ribosyl)acetamidine → ADP + 5-amino-1-(5-phospho-D-ribosyl)imidazole + 2 H+ + Phosphate  (cytosol)
   Genes: WP_067846522.1

9. Aspartate carbamoyltransferase, EC 2.1.3.2
   L-Aspartate + Carbamoyl phosphate → N-Carbamoyl-L-aspartate + H+ + Phosphate  (cytosol)
   Genes: WP_067845137.1

10. Dihydroorotase, EC 3.5.2.3
   (S)-Dihydroorotate + H2O ⇌ N-Carbamoyl-L-aspartate + H+  (cytosol)
   Genes: WP_085141852.1

11. CTP synthase (glutamine), EC 6.3.4.2
   ATP + L-Glutamine + H2O + UTP → ADP + CTP + L-Glutamate + 2 H+ + Phosphate  (cytosol)
   Genes: WP_067859290.1

12. Dihydoorotic acid dehydrogenase (quinone8)
   (S)-Dihydroorotate + Ubiquinone-8 → Orotate + Ubiquinol-8  (cytosol)
   Genes: WP_085149529.1

13. Orotate phosphoribosyltransferase, EC 2.4.2.10
   Orotidine 5'-phosphate + Diphosphate ⇌ Orotate + 5-Phospho-alpha-D-ribose 1-diphosphate  (cytosol)
   Genes: WP_085144806.1

14. Glutamine phosphoribosyldiphosphate amidotransferase, EC 2.4.2.14
   L-Glutamine + H2O + 5-Phospho-alpha-D-ribose 1-diphosphate → L-Glutamate + Diphosphate + 5-Phospho-beta-D-ribosylamine  (cytosol)
   Genes: WP_067846528.1 or WP_085145581.1

15. Phosphoribosylglycinamide synthase, EC 6.3.4.13
   ATP + Glycine + 5-Phospho-beta-D-ribosylamine ⇌ ADP + N1-(5-Phospho-D-ribosyl)glycinamide + H+ + Phosphate  (cytosol)
   Genes: WP_085142379.1

16. Dihydroorotic acid (menaquinone-8)
   (S)-Dihydroorotate + Menaquinone 8 → Menaquinol 8 + Orotate  (cytosol)
   Genes: WP_085149529.1

17. IMP dehydrogenase, EC 1.1.1.205
   H2O + IMP + NAD+ → H+ + NADH + Xanthosine 5'-phosphate  (cytosol)
   Genes: WP_067847065.1 or (WP_067842660.1 and WP_085145550.1 and WP_085146702.1)

18. GMP synthase, EC 6.3.5.2
   ATP + Ammonium + Xanthosine 5'-phosphate → AMP + GMP + 2 H+ + Diphosphate  (cytosol)
   Genes: WP_085149305.1

19. GMP synthase, EC 6.3.5.2
   ATP + L-Glutamine + H2O + Xanthosine 5'-phosphate → AMP + L-Glutamate + GMP + 2 H+ + Diphosphate  (cytosol)
   Genes: WP_085146716.1 or WP_085149305.1

20. Orotidine-5'-phosphate decarboxylase, EC 4.1.1.23
   H+ + Orotidine 5'-phosphate → CO2 + UMP  (cytosol)
   Genes: WP_085141858.1

21. Phosphoribosylaminoimidazolesuccinocarboxamide synthase, EC 6.3.2.6
   5-amino-1-(5-phospho-D-ribosyl)imidazole-4-carboxylate + L-Aspartate + ATP → (S)-2-[5-Amino-1-(5-phospho-D-ribosyl)imidazole-4-carboxamido]succinate + ADP + H+ + Phosphate  (cytosol)
   Genes: WP_067846585.1

Genes: WP_085142807.1, WP_085145747.1, WP_085144181.1, WP_067845137.1, WP_067859290.1, WP_085149529.1, WP_085141852.1, WP_085144182.1, WP_085145742.1, WP_067846528.1, WP_085145581.1, WP_085149305.1, WP_085146716.1, WP_067847065.1, WP_067842660.1, WP_085145550.1, WP_085146702.1, WP_085141858.1, WP_085144806.1, WP_085142379.1, WP_067846522.1, WP_067846585.1, WP_085142400.1, WP_085142410.1

Subsystem: Purine and Pyrimidine Biosynthesis